Coenzyme A biosynthesis in Antarctobacter heliothermus

Class: Cofactor biosynthesis. Proteins placed by automatic annotation (unreviewed entries).

Sub-pathway: CoA from (R)-pantothenate
Step 1 of 5: pantothenate kinase (EC 2.7.1.33). Genes: coaX (ANTHELSMS3_03106, A0A222E6X5)
  (R)-pantothenate + ATP = (R)-4'-phosphopantothenate + ADP + H(+) [RHEA:16373]
Step 3 of 5: phosphopantothenoylcysteine decarboxylase (EC 4.1.1.36); phosphopantothenate--cysteine ligase (CTP) (EC 6.3.2.5). Genes: coaBC (ANTHELSMS3_01621, A0A222E2B2)
  N-[(R)-4-phosphopantothenoyl]-L-cysteine + H(+) = (R)-4'-phosphopantetheine + CO2 [RHEA:16793]
  (R)-4'-phosphopantothenate + L-cysteine + CTP = N-[(R)-4-phosphopantothenoyl]-L-cysteine + CMP + diphosphate + H(+) [RHEA:19397]
Step 4 of 5: pantetheine-phosphate adenylyltransferase (EC 2.7.7.3). Genes: coaD (ANTHELSMS3_02905, A0A222E5S8)
  (R)-4'-phosphopantetheine + ATP + H(+) = 3'-dephospho-CoA + diphosphate [RHEA:19801]
Step 5 of 5: dephospho-CoA kinase (EC 2.7.1.24). Genes: coaE (ANTHELSMS3_01034, A0A222E0N0)
  3'-dephospho-CoA + ATP = ADP + CoA + H(+) [RHEA:18245]
